Organism: Abyssibius alkaniclasticus 960558, genome GCF_020447305.1 (Alphaproteobacteria); 7 of 10 orthologous groups of one pathway present.

- ThrA, Homoserine dehydrogenase (COG0460; EC 1.1.1.3): LGT41_RS14895 (WP_274127712.1, 433 aa)
- MetA, Homoserine O-succinyltransferase (COG1897; EC 2.3.1.46): LGT41_RS13410 (WP_274127411.1, 304 aa)
- MetC, Cystathionine gamma-synthase (COG0626; EC 2.5.1.48): LGT41_RS09550 (WP_274126649.1, 396 aa), LGT41_RS13465 (WP_274127421.1, 384 aa)
- MET17, O-acetylhomoserine sulfhydrylase (COG2873; EC 2.5.1.49): LGT41_RS13600 (WP_274127450.1, 430 aa)
- MetH1, Methionine synthase I (cobalamin-dependent), methyltransferase domain (COG0646; EC 2.1.1.13): LGT41_RS12555 (WP_274127232.1, 336 aa)
- MetH2, Methionine synthase I, cobalamin-binding domain (COG1410; EC 2.1.1.13): LGT41_RS13310 (WP_274127390.1, 324 aa)
- MetK, S-adenosylmethionine synthetase (COG0192; EC 2.5.1.6): LGT41_RS06660 (WP_274129339.1, 388 aa)
Not found in this genome: MET2 (COG2021), MetE (COG0620), MetK2 (COG1812)

Pathway or system: Methionine biosynthesis.
